Carbohydrate-active enzymes of one genome, by CAZy family (locus or protein name [GenBank protein]).
Glycoside Hydrolases (GH) in 80 proteins; GlycosylTransferases (GT) in 67 proteins; Polysaccharide Lyases (PL) in 3 proteins; Carbohydrate Esterases (CE) in 13 proteins; Auxiliary Activitys (AA) in 4 proteins; Carbohydrate-Binding Modules (CBM) in 22 proteins

GH2
  PsJ27TS7_39550 (Ebga_1) [BFH69955.1]
  PsJ27TS7_54740 (Ebga_2) [BFH71474.1]
GH3
  PsJ27TS7_32380 (fragment) [BFH69238.1]
  PsJ27TS7_34970 (NagZ) [BFH69497.1]
  PsJ27TS7_26350 [BFH68635.1]
  PsJ27TS7_48530 [BFH70853.1]
  PsJ27TS7_26340 [BFH68634.1]
  PsJ27TS7_01050 [BFH66105.1]
  PsJ27TS7_06290 [BFH66629.1]
GH4
  PsJ27TS7_35660 (MelA) [BFH69566.1]
  PsJ27TS7_39920 [BFH69992.1]
  PsJ27TS7_21230 [BFH68123.1]
GH5
  PsJ27TS7_27270 [BFH68727.1]
  PsJ27TS7_08560 (fragment) [BFH66856.1]
GH8
  PsJ27TS7_09960 [BFH66996.1]
GH13
  PsJ27TS7_43720 (TreC) [BFH70372.1]
  PsJ27TS7_50980 (fragment) [BFH71098.1]
  PsJ27TS7_03550 [BFH66355.1]
GH13+CBM20
  PsJ27TS7_50970 (fragment) [BFH71097.1]
GH15
  PsJ27TS7_42710 [BFH70271.1]
GH18
  PsJ27TS7_05720 [BFH66572.1]
  PsJ27TS7_10450 [BFH67045.1]
  PsJ27TS7_02830 [BFH66283.1]
  PsJ27TS7_09080 [BFH66908.1]
  PsJ27TS7_22200 [BFH68220.1]
  PsJ27TS7_37000 [BFH69700.1]
  PsJ27TS7_05210 [BFH66521.1]
GH18+GH18+CBM5+CBM5
  PsJ27TS7_27170 [BFH68717.1]
GH19
  PsJ27TS7_16090 (fragment) [BFH67609.1]
GH20
  PsJ27TS7_54010 [BFH71401.1]
GH23
  PsJ27TS7_33590 [BFH69359.1]
  PsJ27TS7_39980 [BFH69998.1]
GH29
  PsJ27TS7_19670 [BFH67967.1]
  PsJ27TS7_46690 [BFH70669.1]
  PsJ27TS7_30450 (fragment) [BFH69045.1]
  PsJ27TS7_28360 [BFH68836.1]
  PsJ27TS7_36650 [BFH69665.1]
GH29+CBMnc
  PsJ27TS7_37640 [BFH69764.1]
GH31
  PsJ27TS7_00390 [BFH66039.1]
GH35
  PsJ27TS7_03720 [BFH66372.1]
GH36
  PsJ27TS7_41380 [BFH70138.1]
GH38
  PsJ27TS7_53340 [BFH71334.1]
GH39
  PsJ27TS7_48510 [BFH70851.1]
  PsJ27TS7_47090 (fragment) [BFH70709.1]
  PsJ27TS7_26320 [BFH68632.1]
  PsJ27TS7_28890 (fragment) [BFH68889.1]
  PsJ27TS7_28900 (fragment) [BFH68890.1]
  PsJ27TS7_47080 (fragment) [BFH70708.1]
  PsJ27TS7_18170 (fragment) [BFH67817.1]
GH57+GT4
  PsJ27TS7_42690 [BFH70269.1]
GH63
  PsJ27TS7_18840 [BFH67884.1]
GH65
  PsJ27TS7_00980 [BFH66098.1]
  PsJ27TS7_43650 [BFH70365.1]
GH73
  PsJ27TS7_52040 [BFH71204.1]
  PsJ27TS7_45860 [BFH70586.1]
GH85
  PsJ27TS7_21520 [BFH68152.1]
GH88
  PsJ27TS7_35640 [BFH69564.1]
  PsJ27TS7_23340 [BFH68334.1]
  PsJ27TS7_37560 [BFH69756.1]
GH92
  PsJ27TS7_22300 [BFH68230.1]
GH94
  PsJ27TS7_06300 [BFH66630.1]
GH95
  PsJ27TS7_37610 (fragment) [BFH69761.1]
  PsJ27TS7_23350 [BFH68335.1]
GH112
  PsJ27TS7_37500 (GnpA) [BFH69750.1]
GH123
  PsJ27TS7_40730 [BFH70073.1]
  PsJ27TS7_03730 [BFH66373.1]
GH125
  PsJ27TS7_53350 [BFH71335.1]
  PsJ27TS7_12070 [BFH67207.1]
GH130
  PsJ27TS7_01530 [BFH66153.1]
GH133
  PsJ27TS7_24250 [BFH68425.1]
GH151
  PsJ27TS7_14150 [BFH67415.1]
GH154
  PsJ27TS7_37570 [BFH69757.1]
GH171
  PsJ27TS7_44360 [BFH70436.1]
GH176
  PsJ27TS7_01060 [BFH66106.1]
GH179
  PsJ27TS7_53560 [BFH71356.1]
GHnc
  PsJ27TS7_35150 [BFH69515.1]
GT1
  PsJ27TS7_54160 [BFH71416.1]
  PsJ27TS7_37280 (fragment) [BFH69728.1]
  PsJ27TS7_27940 [BFH68794.1]
  PsJ27TS7_49520 [BFH70952.1]
  PsJ27TS7_07190 [BFH66719.1]
GT2
  PsJ27TS7_51070 [BFH71107.1]
  PsJ27TS7_51040 [BFH71104.1]
  PsJ27TS7_01690 [BFH66169.1]
  PsJ27TS7_27500 [BFH68750.1]
  PsJ27TS7_30730 [BFH69073.1]
  PsJ27TS7_30750 [BFH69075.1]
  PsJ27TS7_09060 [BFH66906.1]
  PsJ27TS7_51170 [BFH71117.1]
  PsJ27TS7_12420 [BFH67242.1]
  PsJ27TS7_26060 [BFH68606.1]
  PsJ27TS7_04660 [BFH66466.1]
  PsJ27TS7_42920 [BFH70292.1]
  PsJ27TS7_51140 [BFH71114.1]
  PsJ27TS7_12370 [BFH67237.1]
  PsJ27TS7_12380 [BFH67238.1]
  PsJ27TS7_27490 [BFH68749.1]
  PsJ27TS7_43410 [BFH70341.1]
  PsJ27TS7_27400 (fragment) [BFH68740.1]
  PsJ27TS7_09970 [BFH66997.1]
GT2+GT4
  PsJ27TS7_42960 [BFH70296.1]
GT4
  PsJ27TS7_12350 [BFH67235.1]
  PsJ27TS7_37070 (CotsA) [BFH69707.1]
  PsJ27TS7_12480 [BFH67248.1]
  PsJ27TS7_22120 [BFH68212.1]
  PsJ27TS7_01760 [BFH66176.1]
  PsJ27TS7_42910 (fragment) [BFH70291.1]
  PsJ27TS7_01670 [BFH66167.1]
  PsJ27TS7_01680 [BFH66168.1]
  PsJ27TS7_32680 (BshA) [BFH69268.1]
  PsJ27TS7_42930 (fragment) [BFH70293.1]
  PsJ27TS7_37050 [BFH69705.1]
  PsJ27TS7_42840 [BFH70284.1]
  PsJ27TS7_26050 [BFH68605.1]
  PsJ27TS7_39040 [BFH69904.1]
  PsJ27TS7_42830 [BFH70283.1]
  PsJ27TS7_42850 (fragment) [BFH70285.1]
GT26
  PsJ27TS7_52640 [BFH71264.1]
  PsJ27TS7_44040 (fragment) [BFH70404.1]
GT28
  PsJ27TS7_55250 [BFH71525.1]
  PsJ27TS7_28760 (Murg_2) [BFH68876.1]
  PsJ27TS7_26910 [BFH68691.1]
  PsJ27TS7_48140 [BFH70814.1]
  PsJ27TS7_17550 (Murg_1) [BFH67755.1]
  PsJ27TS7_43430 [BFH70343.1]
GT32
  PsJ27TS7_01710 [BFH66171.1]
GT51
  PsJ27TS7_06680 [BFH66668.1]
  PsJ27TS7_31900 [BFH69190.1]
  PsJ27TS7_18270 [BFH67827.1]
  PsJ27TS7_58290 [BFH71829.1]
GT119
  PsJ27TS7_18360 (Spove_2) [BFH67836.1]
  PsJ27TS7_41790 (Roda_3) [BFH70179.1]
  PsJ27TS7_22090 (Roda_2) [BFH68209.1]
  PsJ27TS7_17540 (Spove_1) [BFH67754.1]
  PsJ27TS7_47820 (Roda_4) [BFH70782.1]
  PsJ27TS7_13910 (Roda_1) [BFH67391.1]
  PsJ27TS7_47830 (Spove_3) [BFH70783.1]
GT122
  PsJ27TS7_01700 (EpsG) [BFH66170.1]
GTnc
  PsJ27TS7_06070 [BFH66607.1]
  PsJ27TS7_51160 [BFH71116.1]
GTnc+GTnc
  PsJ27TS7_27410 [BFH68741.1]
PL31
  PsJ27TS7_36730 [BFH69673.1]
PL33
  PsJ27TS7_00460 [BFH66046.1]
CE4
  PsJ27TS7_38720 [BFH69872.1]
  PsJ27TS7_20480 [BFH68048.1]
  PsJ27TS7_15020 [BFH67502.1]
  PsJ27TS7_06080 [BFH66608.1]
  PsJ27TS7_40610 [BFH70061.1]
  PsJ27TS7_50210 (PdaB) [BFH71021.1]
  PsJ27TS7_31180 (fragment) [BFH69118.1]
  PsJ27TS7_49650 [BFH70965.1]
  PsJ27TS7_48710 [BFH70871.1]
  PsJ27TS7_36580 (PdaA) [BFH69658.1]
CE9
  PsJ27TS7_29920 (fragment) [BFH68992.1]
  PsJ27TS7_12560 (NagA) [BFH67256.1]
CE14
  PsJ27TS7_32690 (Bshb1) [BFH69269.1]
AA10+CBM12
  PsJ27TS7_30590 [BFH69059.1]
  PsJ27TS7_26280 [BFH68628.1]
AA10+CBM5
  PsJ27TS7_41590 [BFH70159.1]
  PsJ27TS7_09400 [BFH66940.1]
CBM12
  PsJ27TS7_07130 [BFH66713.1]
CBM12+GH18+CBM12+GH18
  PsJ27TS7_11710 [BFH67171.1]
CBM32+GH20+CBM32
  PsJ27TS7_41610 [BFH70161.1]
CBM32+GH85
  PsJ27TS7_48900 [BFH70890.1]
CBM34+GH13
  PsJ27TS7_03500 [BFH66350.1]
CBM50
  PsJ27TS7_02570 [BFH66257.1]
  PsJ27TS7_31750 [BFH69175.1]
  PsJ27TS7_31190 [BFH69119.1]
  PsJ27TS7_56600 [BFH71660.1]
  PsJ27TS7_42410 [BFH70241.1]
CBM50+CBM50
  PsJ27TS7_14090 [BFH67409.1]
  PsJ27TS7_39840 [BFH69984.1]
CBM70+PL8
  PsJ27TS7_37650 [BFH69765.1]
CBM96
  PsJ27TS7_06850 (fragment) [BFH66685.1]
CBMnc
  PsJ27TS7_41080 [BFH70108.1]

The entry described above is Paenibacillus dendritiformis J27TS7.